L-proline biosynthesis in Peptoniphilus faecalis

Class: Amino-acid biosynthesis. Proteins placed by automatic annotation (unreviewed entries).

Sub-pathway: L-glutamate 5-semialdehyde from L-glutamate
Step 1 of 2: glutamate 5-kinase (EC 2.7.2.11). Genes: proB (BIV18_04605, A0A1U7LZM9)
  L-glutamate + ATP = L-glutamyl 5-phosphate + ADP [RHEA:14877]
Step 2 of 2: glutamate-5-semialdehyde dehydrogenase (EC 1.2.1.41). Genes: proA (BIV18_04600, A0A1U7LZJ9)
  L-glutamate 5-semialdehyde + phosphate + NADP(+) = L-glutamyl 5-phosphate + NADPH + H(+) [RHEA:19541]

Sub-pathway: L-proline from L-glutamate 5-semialdehyde
Step 1 of 1: pyrroline-5-carboxylate reductase (EC 1.5.1.2). Genes: proC (BIV18_06765, A0A1U7M0R1)
  L-proline + NAD(+) = (S)-1-pyrroline-5-carboxylate + NADH + 2 H(+) [RHEA:14105]
  L-proline + NADP(+) = (S)-1-pyrroline-5-carboxylate + NADPH + 2 H(+) [RHEA:14109]
